Organism: Acinetobacter celticus. Proteins placed by automatic annotation (unreviewed entries).

Sub-pathway: IMP from hypoxanthine
Step 1 of 1: hypoxanthine phosphoribosyltransferase (EC 2.4.2.8). Genes: BBP83_14645 (A0A1C3CZ53)
  GMP + diphosphate = guanine + 5-phospho-alpha-D-ribose 1-diphosphate [RHEA:25424]
  IMP + diphosphate = hypoxanthine + 5-phospho-alpha-D-ribose 1-diphosphate [RHEA:17973]

Pathway: IMP biosynthesis via salvage pathway (purine metabolism) in Acinetobacter celticus.
